A KEGG organism pathway
Organism: Pelecanus crispus (Dalmatian pelican) (Eukaryotes > Animals > Birds > other Neoaves)
The steps and any description are KEGG's general ones. This genome's genes are matched to them by orthology.

Reaction sequence 1 (genes listed for only part of it)
1. 4-Hydroxybenzoate + all-trans-Polyprenyl diphosphate => 4-Hydroxy-3-polyprenylbenzoate. Reaction R05000. No gene is listed for this step.
2. 4-Hydroxy-3-polyprenylbenzoate => 3,4-Dihydroxy-5-polyprenylbenzoate. 4-Hydroxy-3-polyprenylbenzoate + 2 Reduced [2Fe-2S] ferredoxin + Oxygen + 2 H+ <=> 3,4-Dihydroxy-5-polyprenylbenzoate + 2 Oxidized [2Fe-2S] ferredoxin + H2O (R08770, EC 1.14.15.45). Catalysed by 4-hydroxy-3-polyprenylbenzoate 5-hydroxylase / 2-methoxy-6-polyprenylphenol 4-hydroxylase: COQ6 (104024873).
3. 3,4-Dihydroxy-5-polyprenylbenzoate => 3-Methoxy-4-hydroxy-5-polyprenylbenzoate. 3,4-Dihydroxy-5-polyprenylbenzoate + S-Adenosyl-L-methionine <=> 3-Methoxy-4-hydroxy-5-polyprenylbenzoate + S-Adenosyl-L-homocysteine (R08771, EC 2.1.1.114). Catalysed by polyprenyldihydroxybenzoate methyltransferase / 3-demethylubiquinol 3-O-methyltransferase: COQ3 (104030505).
4. 3-Methoxy-4-hydroxy-5-polyprenylbenzoate => 2-Polyprenyl-6-methoxyphenol. 3-Methoxy-4-hydroxy-5-polyprenylbenzoate <=> 2-Polyprenyl-6-methoxyphenol + CO2 (R08772, EC 4.1.1.130). Catalysed by 4-hydroxy-3-methoxy-5-polyprenylbenzoate decarboxylase: COQ4 (104030851).
5. 2-Polyprenyl-6-methoxyphenol => 2-Methoxy-6-all-trans-polyprenyl-1,4-benzoquinol. 2-Polyprenyl-6-methoxyphenol + 2 Reduced [2Fe-2S] ferredoxin + Oxygen + 2 H+ <=> 2-Methoxy-6-all-trans-polyprenyl-1,4-benzoquinol + 2 Oxidized [2Fe-2S] ferredoxin + H2O (R13426, EC 1.14.15.46). Catalysed by 4-hydroxy-3-polyprenylbenzoate 5-hydroxylase / 2-methoxy-6-polyprenylphenol 4-hydroxylase: COQ6.
6. 2-Methoxy-6-all-trans-polyprenyl-1,4-benzoquinol => 5-Methoxy-2-methyl-3-(all-trans-polyprenyl)benzene-1,4-diol. S-Adenosyl-L-methionine + 2-Methoxy-6-all-trans-polyprenyl-1,4-benzoquinol <=> S-Adenosyl-L-homocysteine + 5-Methoxy-2-methyl-3-(all-trans-polyprenyl)benzene-1,4-diol (R09737, EC 2.1.1.201). Catalysed by 2-methoxy-6-polyprenyl-1,4-benzoquinol methylase: COQ5 (104025024).
7. 5-Methoxy-2-methyl-3-(all-trans-polyprenyl)benzene-1,4-diol <=> 2-Polyprenyl-3-methyl-6-methoxy-1,4-benzoquinone. Reaction R13456. No gene is listed for this step.
8. 2-Polyprenyl-3-methyl-6-methoxy-1,4-benzoquinone => 2-Polyprenyl-3-methyl-5-hydroxy-6-methoxy-1,4-benzoquinone. 2-Polyprenyl-3-methyl-6-methoxy-1,4-benzoquinone + NADH + Oxygen <=> 2-Polyprenyl-3-methyl-5-hydroxy-6-methoxy-1,4-benzoquinone + NAD+ + H2O (R13408, EC 1.14.13.253). Catalysed by 3-demethoxyubiquinone 3-hydroxylase (NADH): COQ7 (104033848).
9. 2-Polyprenyl-3-methyl-5-hydroxy-6-methoxy-1,4-benzoquinone <=> Ubiquinone. 2-Polyprenyl-3-methyl-5-hydroxy-6-methoxy-1,4-benzoquinone + S-Adenosyl-L-methionine <=> Ubiquinone + S-Adenosyl-L-homocysteine (R08781, EC 2.1.1.64). Catalysed by polyprenyldihydroxybenzoate methyltransferase / 3-demethylubiquinol 3-O-methyltransferase: COQ3.

Further reactions
- 5-Methoxy-2-methyl-3-(all-trans-polyprenyl)benzene-1,4-diol => 3-Demethylubiquinol. 5-Methoxy-2-methyl-3-(all-trans-polyprenyl)benzene-1,4-diol + Reduced acceptor + Oxygen <=> 3-Demethylubiquinol + Acceptor + H2O (R12067, EC 1.14.99.60). Catalysed by 3-demethoxyubiquinol 3-hydroxylase: COQ7.
- Vitamin K1 epoxide => Phylloquinone. Phylloquinone + Oxidized dithiothreitol + H2O <=> Vitamin K1 epoxide + Dithiothreitol (R03511, EC 1.17.4.4). Catalysed by vitamin-K-epoxide reductase (warfarin-sensitive): VKORC1L1 (104027212).
- Links 2-Polyprenyl-3-methyl-6-methoxy-1,4-benzoquinone and 2-Polyprenyl-3-methyl-5-hydroxy-6-methoxy-1,4-benzoquinone. 2-Polyprenyl-3-methyl-6-methoxy-1,4-benzoquinone + Reduced acceptor + Oxygen <=> 2-Polyprenyl-3-methyl-5-hydroxy-6-methoxy-1,4-benzoquinone + Acceptor + H2O (R08775, EC 1.14.13.-). Catalysed by 3-demethoxyubiquinol 3-hydroxylase: COQ7.
- 2,3-Epoxymenaquinone => Menaquinone. 2,3-Epoxymenaquinone + Dithiothreitol <=> Menaquinone + Oxidized dithiothreitol + H2O (R09992, EC 1.17.4.4). Catalysed by vitamin-K-epoxide reductase (warfarin-sensitive): VKORC1L1.
- L-Tyrosine => 3-(4-Hydroxyphenyl)pyruvate. L-Tyrosine + 2-Oxoglutarate <=> 3-(4-Hydroxyphenyl)pyruvate + L-Glutamate (R00734, EC 2.6.1.5). Catalysed by tyrosine aminotransferase: TAT (104034501).
- 3-(4-Hydroxyphenyl)pyruvate => Homogentisate. 3-(4-Hydroxyphenyl)pyruvate + Oxygen <=> Homogentisate + CO2 (R02521, EC 1.13.11.27). Catalysed by 4-hydroxyphenylpyruvate dioxygenase: HPD (104028831).
- 2-Hexaprenyl-3-methyl-5-hydroxy-6-methoxy-1,4-benzoquinone => Ubiquinone. 2-Hexaprenyl-3-methyl-5-hydroxy-6-methoxy-1,4-benzoquinone + S-Adenosyl-L-methionine <=> Ubiquinone-6 + S-Adenosyl-L-homocysteine (R02175, EC 2.1.1.64). Catalysed by polyprenyldihydroxybenzoate methyltransferase / 3-demethylubiquinol 3-O-methyltransferase: COQ3.
- S-Adenosyl-L-methionine + 3-Demethylubiquinone-9 <=> S-Adenosyl-L-homocysteine + Ubiquinone-9 (R07235, EC 2.1.1.64). Catalysed by polyprenyldihydroxybenzoate methyltransferase / 3-demethylubiquinol 3-O-methyltransferase: COQ3.
- 2-Polyprenyl-6-methoxyphenol + Oxygen <=> 2-Polyprenyl-6-methoxy-1,4-benzoquinone + H2O (R08773, EC 1.14.13.-). Catalysed by 4-hydroxy-3-polyprenylbenzoate 5-hydroxylase / 2-methoxy-6-polyprenylphenol 4-hydroxylase: COQ6.
- 2-Polyprenyl-6-methoxy-1,4-benzoquinone + S-Adenosyl-L-methionine <=> 2-Polyprenyl-3-methyl-6-methoxy-1,4-benzoquinone + S-Adenosyl-L-homocysteine (R08774). Catalysed by 2-methoxy-6-polyprenyl-1,4-benzoquinol methylase: COQ5.

The pathway described above: Ubiquinone and other terpenoid-quinone biosynthesis - Pelecanus crispus (Dalmatian pelican)
KEGG pathway pcri00130
Class: Metabolism > Metabolism of cofactors and vitamins
